Glycine, serine and threonine metabolism - Candidatus Viadribacter manganicus
KEGG pathway cbot00260
Organism: Candidatus Viadribacter manganicus (Prokaryotes > Bacteria > Alphaproteobacteria > Viadribacter)
Derived from the reference map by orthology, which does not show that the pathway is active here.
Class: Metabolism > Amino acid metabolism

Serine is derived from 3-phospho-D-glycerate, an intermediate of glycolysis, and glycine is derived from serine. Threonine is an essential amino acid, which animals cannot synthesize. In bacteria and plants, threonine is derived from aspartate.

Threonine biosynthesis, aspartate => homoserine => threonine (module M00018, complete in this genome):
(1) L-Aspartate => 4-Phospho-L-aspartate. ATP + L-Aspartate <=> ADP + 4-Phospho-L-aspartate (R00480, EC 2.7.2.4). Catalysed by aspartate kinase: ATE48_19190.
(2) 4-Phospho-L-aspartate => L-Aspartate 4-semialdehyde. L-Aspartate 4-semialdehyde + Orthophosphate + NADP+ <=> 4-Phospho-L-aspartate + NADPH + H+ (R02291, EC 1.2.1.11). Catalysed by aspartate-semialdehyde dehydrogenase: ATE48_08660, ATE48_12315.
(3) L-Aspartate 4-semialdehyde <=> L-Homoserine. L-Homoserine + NAD+ <=> L-Aspartate 4-semialdehyde + NADH + H+ (R01773, EC 1.1.1.3). Catalysed by homoserine dehydrogenase: ATE48_01005. Alternatively: L-Homoserine + NADP+ <=> L-Aspartate 4-semialdehyde + NADPH + H+ (R01775, EC 1.1.1.3). Catalysed by homoserine dehydrogenase: ATE48_01005.
(4) L-Homoserine => O-Phospho-L-homoserine. ATP + L-Homoserine <=> ADP + O-Phospho-L-homoserine (R01771, EC 2.7.1.39). Catalysed by homoserine kinase type II: ATE48_03350.
(5) O-Phospho-L-homoserine => L-Threonine. O-Phospho-L-homoserine + H2O <=> L-Threonine + Orthophosphate (R01466, EC 4.2.3.1). Catalysed by threonine synthase: ATE48_16430.

Serine biosynthesis, glycerate-3P => serine (module M00020, complete in this genome):
(1) 3-Phospho-D-glycerate <=> 3-Phosphonooxypyruvate. 3-Phospho-D-glycerate + NAD+ <=> 3-Phosphonooxypyruvate + NADH + H+ (R01513, EC 1.1.1.95). Catalysed by D-3-phosphoglycerate dehydrogenase / 2-oxoglutarate reductase: ATE48_04610.
(2) 3-Phosphonooxypyruvate <=> O-Phospho-L-serine. O-Phospho-L-serine + 2-Oxoglutarate <=> 3-Phosphonooxypyruvate + L-Glutamate (R04173, EC 2.6.1.52). Catalysed by phosphoserine aminotransferase: ATE48_04615.
(3) O-Phospho-L-serine => L-Serine. O-Phospho-L-serine + H2O <=> L-Serine + Orthophosphate (R00582, EC 3.1.3.3). Catalysed by phosphoserine phosphatase: ATE48_15755.

Glycine cleavage system (module M00621, complete in this genome):
(1) Glycine + Lipoylprotein <=> [Protein]-S8-aminomethyldihydrolipoyllysine + CO2 (R03425, EC 1.4.4.2). Catalysed by glycine cleavage system P protein (glycine dehydrogenase) subunit 1: ATE48_16330; glycine cleavage system P protein (glycine dehydrogenase) subunit 2: ATE48_16335.
(2) [Protein]-S8-aminomethyldihydrolipoyllysine + Tetrahydrofolate <=> Dihydrolipoylprotein + 5,10-Methylenetetrahydrofolate + Ammonia (R04125, EC 2.1.2.10). Catalysed by glycine cleavage system T protein (aminomethyltransferase): ATE48_16320.
(3) Dihydrolipoylprotein => Lipoylprotein. Dihydrolipoylprotein + NAD+ <=> Lipoylprotein + NADH + H+ (R03815, EC 1.8.1.4). Catalysed by dihydrolipoyl dehydrogenase: ATE48_00520, ATE48_09935.
(4) From the substrate of step 2: Glycine + Tetrahydrofolate => Ammonia + 5,10-Methylenetetrahydrofolate. Glycine + Tetrahydrofolate + NAD+ <=> 5,10-Methylenetetrahydrofolate + Ammonia + CO2 + NADH + H+ (R01221, EC 1.4.1.27). Catalysed by glycine cleavage system P protein (glycine dehydrogenase) subunit 1: ATE48_16330; glycine cleavage system P protein (glycine dehydrogenase) subunit 2: ATE48_16335; dihydrolipoyl dehydrogenase: ATE48_00520, ATE48_09935; glycine cleavage system T protein (aminomethyltransferase): ATE48_16320; glycine cleavage system H protein: ATE48_16325.

Cysteine biosynthesis, homocysteine + serine => cysteine (module M00338, complete in this genome):
(1) L-Serine + L-Homocysteine => L-Cystathionine. L-Serine + L-Homocysteine <=> L-Cystathionine + H2O (R01290, EC 4.2.1.22). Catalysed by cystathionine beta-synthase: ATE48_15455.
(2) L-Cystathionine <=> L-Cysteine. L-Cystathionine + H2O <=> L-Cysteine + Ammonia + 2-Oxobutanoate (R01001, EC 4.4.1.1). Catalysed by cystathionine gamma-lyase: ATE48_15460.

Betaine degradation, bacteria, betaine => pyruvate (module M00975, partly present):
(1) Betaine => N,N-Dimethylglycine. Reaction R13016. No gene is listed for this step.
(2) N,N-Dimethylglycine => Sarcosine. Reaction R01564 or R01565 or R13028. No gene is listed for this step.
(3) Sarcosine => Glycine. Sarcosine + H2O + Oxygen <=> Glycine + Formaldehyde + Hydrogen peroxide (R00610, EC 1.5.3.1). Catalysed by sarcosine oxidase: ATE48_04540.
(4) Glycine <=> L-Serine. 5,10-Methylenetetrahydrofolate + Glycine + H2O <=> Tetrahydrofolate + L-Serine (R00945, EC 2.1.2.1). Catalysed by glycine hydroxymethyltransferase: glyA (ATE48_01155).
(5) L-Serine => Pyruvate. L-Serine <=> Pyruvate + Ammonia (R00220, EC 4.3.1.17, 4.3.1.19). Catalysed by L-serine dehydratase: ATE48_17675; threonine dehydratase: ATE48_01310.

Further reactions:
* Choline => Betaine aldehyde. Choline + Acceptor <=> Betaine aldehyde + Reduced acceptor (R01025, EC 1.1.99.1). Catalysed by choline dehydrogenase: ATE48_11495.
* L-Threonine <=> Glycine. L-Threonine <=> Glycine + Acetaldehyde (R00751, EC 4.1.2.48). Catalysed by threonine aldolase: ATE48_05490.
* Glycine => Glyoxylate. Glycine + H2O + Oxygen <=> Glyoxylate + Ammonia + Hydrogen peroxide (R00366, EC 1.4.3.3). Catalysed by D-amino-acid oxidase: ATE48_04320.
* Glycine <=> L-2-Amino-3-oxobutanoic acid. Acetyl-CoA + Glycine <=> CoA + L-2-Amino-3-oxobutanoic acid (R00371, EC 2.3.1.29). Catalysed by glycine C-acetyltransferase: ATE48_17685.
* Glycine => 5-Aminolevulinate. Succinyl-CoA + Glycine <=> 5-Aminolevulinate + CoA + CO2 (R00830, EC 2.3.1.37). Catalysed by 5-aminolevulinate synthase: ATE48_01170.
* Glycine <=> L-Allothreonine. L-Allothreonine <=> Glycine + Acetaldehyde (R06171, EC 4.1.2.48). Catalysed by threonine aldolase: ATE48_05490.
* L-Threonine => 2-Oxobutanoate. L-Threonine <=> 2-Oxobutanoate + Ammonia (R00996, EC 4.3.1.19). Catalysed by threonine dehydratase: ATE48_01310.
* L-Threonine => L-2-Amino-3-oxobutanoic acid. L-Threonine + NAD+ <=> L-2-Amino-3-oxobutanoic acid + NADH + H+ (R01465, EC 1.1.1.103). Catalysed by threonine 3-dehydrogenase: tdh (ATE48_17680).
* L-Serine => L-Cysteine. L-Serine + Hydrogen sulfide <=> L-Cysteine + H2O (R00891, EC 4.2.1.22). Catalysed by cystathionine beta-synthase: ATE48_15455.
* L-Serine => L-Tryptophan. L-Serine + Indoleglycerol phosphate <=> L-Tryptophan + D-Glyceraldehyde 3-phosphate + H2O (R02722, EC 4.2.1.20). Catalysed by tryptophan synthase alpha chain: trpA (ATE48_12390); tryptophan synthase beta chain: ATE48_12400.
* D-Glycerate => 3-Phospho-D-glycerate. ATP + D-Glycerate <=> ADP + 3-Phospho-D-glycerate (R01514, EC 2.7.1.31). Catalysed by D-glycerate 3-kinase: ATE48_03345.
* 2-Phospho-D-glycerate <=> 3-Phospho-D-glycerate (R01518, EC 5.4.2.11). Catalysed by 2,3-bisphosphoglycerate-dependent phosphoglycerate mutase: gpmA (ATE48_13465).

Modules complete in this genome:
* Serine biosynthesis, glycerate-3P => serine (M00020)
* Cysteine biosynthesis, homocysteine + serine => cysteine (M00338)
* Threonine biosynthesis, aspartate => homoserine => threonine (M00018)
* Glycine cleavage system (M00621)
